Regulon: Carubv10025255m.g targets
Species: Capsella rubella
Database: PlantRegMap
Method: promoter scan with the factor's binding motif, no further support

Genes with the motif in their promoter (714):
Carubv10015766m.g, Carubv10020668m.g, Carubv10020242m.g, Carubv10026450m.g, Carubv10015319m.g, Carubv10002994m.g, Carubv10022246m.g, Carubv10019755m.g, Carubv10012902m.g, Carubv10003755m.g, Carubv10016642m.g, Carubv10015591m.g, Carubv10028073m.g, Carubv10026976m.g, Carubv10003758m.g, Carubv10026271m.g, Carubv10017549m.g, Carubv10000429m.g, Carubv10013433m.g, Carubv10000200m.g, Carubv10014752m.g, Carubv10008024m.g, Carubv10001903m.g, Carubv10019542m.g, Carubv10008598m.g,
Carubv10016793m.g, Carubv10025475m.g, Carubv10027175m.g, Carubv10014619m.g, Carubv10010358m.g, Carubv10022538m.g, Carubv10006495m.g, Carubv10008385m.g, Carubv10011209m.g, Carubv10017641m.g, Carubv10024398m.g, Carubv10001755m.g, Carubv10010908m.g, Carubv10020519m.g, Carubv10002218m.g, Carubv10014001m.g, Carubv10014529m.g, Carubv10016871m.g, Carubv10024104m.g, Carubv10026940m.g, Carubv10021044m.g, Carubv10006009m.g, Carubv10010945m.g, Carubv10007636m.g, Carubv10005985m.g,
Carubv10016479m.g, Carubv10009315m.g, Carubv10022414m.g, Carubv10014932m.g, Carubv10024325m.g, Carubv10028343m.g, Carubv10017727m.g, Carubv10005491m.g, Carubv10014048m.g, Carubv10011074m.g, Carubv10014544m.g, Carubv10007512m.g, Carubv10021703m.g, Carubv10021500m.g, Carubv10001578m.g, Carubv10012341m.g, Carubv10003752m.g, Carubv10000866m.g, Carubv10006439m.g, Carubv10013352m.g, Carubv10005185m.g, Carubv10021752m.g, Carubv10013551m.g, Carubv10020526m.g, Carubv10022506m.g,
Carubv10015017m.g, Carubv10023370m.g, Carubv10008818m.g, Carubv10011177m.g, Carubv10021333m.g, Carubv10005283m.g, Carubv10025842m.g, Carubv10018942m.g, Carubv10002418m.g, Carubv10002090m.g, Carubv10012075m.g, Carubv10006803m.g, Carubv10022454m.g, Carubv10012291m.g, Carubv10028185m.g, Carubv10020893m.g, Carubv10015675m.g, Carubv10005536m.g, Carubv10003269m.g, Carubv10017959m.g, Carubv10005999m.g, Carubv10026443m.g, Carubv10004382m.g, Carubv10015030m.g, Carubv10023738m.g,
Carubv10017290m.g, Carubv10004681m.g, Carubv10028475m.g, Carubv10023884m.g, Carubv10015642m.g, Carubv10002110m.g, Carubv10018763m.g, Carubv10007001m.g, Carubv10018018m.g, Carubv10009654m.g, Carubv10022188m.g, Carubv10009731m.g, Carubv10014116m.g, Carubv10006683m.g, Carubv10025418m.g, Carubv10014609m.g, Carubv10021681m.g, Carubv10010355m.g, Carubv10019666m.g, Carubv10021739m.g, Carubv10009659m.g, Carubv10018698m.g, Carubv10023368m.g, Carubv10017489m.g, Carubv10020960m.g,
Carubv10017267m.g, Carubv10015051m.g, Carubv10027184m.g, Carubv10022748m.g, Carubv10025265m.g, Carubv10015897m.g, Carubv10018781m.g, Carubv10024834m.g, Carubv10018025m.g, Carubv10015873m.g, Carubv10017004m.g, Carubv10026739m.g, Carubv10013531m.g, Carubv10016864m.g, Carubv10004672m.g, Carubv10026982m.g, Carubv10027476m.g, Carubv10022702m.g, Carubv10018177m.g, Carubv10000233m.g, Carubv10020779m.g, Carubv10009573m.g, Carubv10001244m.g, Carubv10007078m.g, Carubv10005140m.g,
Carubv10024450m.g, Carubv10020149m.g, Carubv10016246m.g, Carubv10027996m.g, Carubv10001614m.g, Carubv10016097m.g, Carubv10014101m.g, Carubv10000277m.g, Carubv10022616m.g, Carubv10015148m.g, Carubv10015278m.g, Carubv10011538m.g, Carubv10006157m.g, Carubv10020164m.g, Carubv10026847m.g, Carubv10026723m.g, Carubv10004837m.g, Carubv10025763m.g, Carubv10007940m.g, Carubv10003928m.g, Carubv10027321m.g, Carubv10018506m.g, Carubv10003402m.g, Carubv10012528m.g, Carubv10005519m.g,
Carubv10027105m.g, Carubv10002647m.g, Carubv10025397m.g, Carubv10000064m.g, Carubv10012726m.g, Carubv10021316m.g, Carubv10013102m.g, Carubv10022929m.g, Carubv10004519m.g, Carubv10027011m.g, Carubv10003475m.g, Carubv10011191m.g, Carubv10027938m.g, Carubv10028197m.g, Carubv10018064m.g, Carubv10020477m.g, Carubv10023173m.g, Carubv10010793m.g, Carubv10022033m.g, Carubv10014513m.g, Carubv10013475m.g, Carubv10007588m.g, Carubv10013807m.g, Carubv10019759m.g, Carubv10007322m.g,
Carubv10023670m.g, Carubv10019916m.g, Carubv10010058m.g, Carubv10020083m.g, Carubv10002462m.g, Carubv10024952m.g, Carubv10022768m.g, Carubv10007467m.g, Carubv10026824m.g, Carubv10028528m.g, Carubv10008464m.g, Carubv10018688m.g, Carubv10009856m.g, Carubv10018175m.g, Carubv10015512m.g, Carubv10017191m.g, Carubv10027890m.g, Carubv10016862m.g, Carubv10011901m.g, Carubv10001819m.g, Carubv10003765m.g, Carubv10016380m.g, Carubv10009657m.g, Carubv10004477m.g, Carubv10008525m.g,
Carubv10018131m.g, Carubv10003091m.g, Carubv10013096m.g, Carubv10026653m.g, Carubv10028367m.g, Carubv10013971m.g, Carubv10022819m.g, Carubv10013698m.g, Carubv10022327m.g, Carubv10003938m.g, Carubv10011781m.g, Carubv10018777m.g, Carubv10002372m.g, Carubv10027363m.g, Carubv10025310m.g, Carubv10024969m.g, Carubv10023123m.g, Carubv10016189m.g, Carubv10000246m.g, Carubv10020797m.g, Carubv10008630m.g, Carubv10025423m.g, Carubv10021431m.g, Carubv10017664m.g, Carubv10003045m.g,
Carubv10024195m.g, Carubv10008971m.g, Carubv10000912m.g, Carubv10023095m.g, Carubv10022684m.g, Carubv10004786m.g, Carubv10003405m.g, Carubv10018185m.g, Carubv10015371m.g, Carubv10016384m.g, Carubv10010242m.g, Carubv10019553m.g, Carubv10002813m.g, Carubv10026485m.g, Carubv10002976m.g, Carubv10010095m.g, Carubv10019622m.g, Carubv10014869m.g, Carubv10025928m.g, Carubv10008909m.g, Carubv10018516m.g, Carubv10026252m.g, Carubv10012552m.g, Carubv10018830m.g, Carubv10025551m.g,
Carubv10009857m.g, Carubv10017328m.g, Carubv10003238m.g, Carubv10024133m.g, Carubv10011076m.g, Carubv10012421m.g, Carubv10003889m.g, Carubv10024903m.g, Carubv10006809m.g, Carubv10017447m.g, Carubv10005619m.g, Carubv10001862m.g, Carubv10012372m.g, Carubv10010716m.g, Carubv10009873m.g, Carubv10015676m.g, Carubv10018380m.g, Carubv10013229m.g, Carubv10017631m.g, Carubv10004581m.g, Carubv10017832m.g, Carubv10023494m.g, Carubv10027609m.g, Carubv10010383m.g, Carubv10005700m.g,
Carubv10006012m.g, Carubv10027116m.g, Carubv10016096m.g, Carubv10014167m.g, Carubv10008021m.g, Carubv10017414m.g, Carubv10013170m.g, Carubv10017826m.g, Carubv10006440m.g, Carubv10018900m.g, Carubv10012366m.g, Carubv10007653m.g, Carubv10014973m.g, Carubv10019144m.g, Carubv10005830m.g, Carubv10011333m.g, Carubv10017143m.g, Carubv10002565m.g, Carubv10016691m.g, Carubv10006496m.g, Carubv10008455m.g, Carubv10001973m.g, Carubv10023488m.g, Carubv10019119m.g, Carubv10026334m.g,
Carubv10026682m.g, Carubv10001596m.g, Carubv10015050m.g, Carubv10025760m.g, Carubv10011963m.g, Carubv10001090m.g, Carubv10026589m.g, Carubv10001357m.g, Carubv10024481m.g, Carubv10019122m.g, Carubv10012422m.g, Carubv10009056m.g, Carubv10016043m.g, Carubv10005421m.g, Carubv10011589m.g, Carubv10026113m.g, Carubv10014205m.g, Carubv10019898m.g, Carubv10010116m.g, Carubv10008920m.g, Carubv10022427m.g, Carubv10006478m.g, Carubv10027652m.g, Carubv10017894m.g, Carubv10018040m.g,
Carubv10012654m.g, Carubv10024818m.g, Carubv10022928m.g, Carubv10017244m.g, Carubv10027192m.g, Carubv10003682m.g, Carubv10019869m.g, Carubv10025502m.g, Carubv10028001m.g, Carubv10002896m.g, Carubv10024261m.g, Carubv10021173m.g, Carubv10025245m.g, Carubv10010230m.g, Carubv10006031m.g, Carubv10002031m.g, Carubv10011009m.g, Carubv10009911m.g, Carubv10021918m.g, Carubv10005809m.g, Carubv10005546m.g, Carubv10001170m.g, Carubv10024173m.g, Carubv10009843m.g, Carubv10022273m.g,
Carubv10023674m.g, Carubv10019960m.g, Carubv10025327m.g, Carubv10000396m.g, Carubv10026952m.g, Carubv10008694m.g, Carubv10017559m.g, Carubv10026403m.g, Carubv10027068m.g, Carubv10000881m.g, Carubv10002047m.g, Carubv10027110m.g, Carubv10008976m.g, Carubv10027800m.g, Carubv10014577m.g, Carubv10011758m.g, Carubv10001653m.g, Carubv10007395m.g, Carubv10014675m.g, Carubv10019506m.g, Carubv10026966m.g, Carubv10012824m.g, Carubv10012144m.g, Carubv10019912m.g, Carubv10018965m.g,
Carubv10010522m.g, Carubv10028112m.g, Carubv10013098m.g, Carubv10011299m.g, Carubv10004387m.g, Carubv10010275m.g, Carubv10005278m.g, Carubv10002081m.g, Carubv10007015m.g, Carubv10014258m.g, Carubv10027973m.g, Carubv10017966m.g, Carubv10014899m.g, Carubv10007907m.g, Carubv10017699m.g, Carubv10023995m.g, Carubv10018343m.g, Carubv10004020m.g, Carubv10015955m.g, Carubv10009742m.g, Carubv10020280m.g, Carubv10020142m.g, Carubv10025662m.g, Carubv10017603m.g, Carubv10002809m.g,
Carubv10004207m.g, Carubv10022501m.g, Carubv10008915m.g, Carubv10021226m.g, Carubv10005387m.g, Carubv10005765m.g, Carubv10013727m.g, Carubv10003963m.g, Carubv10022500m.g, Carubv10014295m.g, Carubv10010305m.g, Carubv10002815m.g, Carubv10000983m.g, Carubv10026484m.g, Carubv10015248m.g, Carubv10005507m.g, Carubv10002776m.g, Carubv10003704m.g, Carubv10020391m.g, Carubv10018904m.g, Carubv10005611m.g, Carubv10021022m.g, Carubv10018605m.g, Carubv10018166m.g, Carubv10013624m.g,
Carubv10005582m.g, Carubv10015011m.g, Carubv10021699m.g, Carubv10021787m.g, Carubv10019678m.g, Carubv10005299m.g, Carubv10012388m.g, Carubv10023225m.g, Carubv10026123m.g, Carubv10015119m.g, Carubv10023748m.g, Carubv10024303m.g, Carubv10017407m.g, Carubv10020967m.g, Carubv10004791m.g, Carubv10004317m.g, Carubv10028638m.g, Carubv10016632m.g, Carubv10024204m.g, Carubv10025466m.g, Carubv10007939m.g, Carubv10026602m.g, Carubv10007775m.g, Carubv10025856m.g, Carubv10008278m.g,
Carubv10028612m.g, Carubv10018070m.g, Carubv10014808m.g, Carubv10012412m.g, Carubv10006334m.g, Carubv10002282m.g, Carubv10013295m.g, Carubv10023742m.g, Carubv10020913m.g, Carubv10023102m.g, Carubv10006959m.g, Carubv10013710m.g, Carubv10009904m.g, Carubv10006396m.g, Carubv10024442m.g, Carubv10026044m.g, Carubv10027275m.g, Carubv10011680m.g, Carubv10004019m.g, Carubv10016960m.g, Carubv10015363m.g, Carubv10017016m.g, Carubv10001251m.g, Carubv10027137m.g, Carubv10019139m.g,
Carubv10027657m.g, Carubv10007675m.g, Carubv10027434m.g, Carubv10008779m.g, Carubv10025203m.g, Carubv10011993m.g, Carubv10018877m.g, Carubv10010439m.g, Carubv10010959m.g, Carubv10026220m.g, Carubv10026329m.g, Carubv10024785m.g, Carubv10016359m.g, Carubv10003711m.g, Carubv10008329m.g, Carubv10002547m.g, Carubv10023959m.g, Carubv10009825m.g, Carubv10028132m.g, Carubv10028222m.g, Carubv10010466m.g, Carubv10025176m.g, Carubv10005814m.g, Carubv10014773m.g, Carubv10012450m.g,
Carubv10011735m.g, Carubv10013391m.g, Carubv10017393m.g, Carubv10022369m.g, Carubv10002774m.g, Carubv10005624m.g, Carubv10017880m.g, Carubv10000362m.g, Carubv10025434m.g, Carubv10020648m.g, Carubv10022572m.g, Carubv10022862m.g, Carubv10012495m.g, Carubv10004104m.g, Carubv10008952m.g, Carubv10005945m.g, Carubv10025047m.g, Carubv10003999m.g, Carubv10008520m.g, Carubv10004647m.g, Carubv10010064m.g, Carubv10026992m.g, Carubv10003430m.g, Carubv10000631m.g, Carubv10024932m.g,
Carubv10011128m.g, Carubv10013927m.g, Carubv10008594m.g, Carubv10018049m.g, Carubv10020498m.g, Carubv10019639m.g, Carubv10011862m.g, Carubv10006315m.g, Carubv10018597m.g, Carubv10014915m.g, Carubv10006022m.g, Carubv10021992m.g, Carubv10024297m.g, Carubv10014540m.g, Carubv10025135m.g, Carubv10013935m.g, Carubv10014783m.g, Carubv10008686m.g, Carubv10010807m.g, Carubv10019733m.g, Carubv10027913m.g, Carubv10027499m.g, Carubv10012709m.g, Carubv10016514m.g, Carubv10007469m.g,
Carubv10000175m.g, Carubv10024284m.g, Carubv10022873m.g, Carubv10016815m.g, Carubv10024247m.g, Carubv10016274m.g, Carubv10001591m.g, Carubv10000751m.g, Carubv10009833m.g, Carubv10008378m.g, Carubv10026904m.g, Carubv10000221m.g, Carubv10020688m.g, Carubv10018031m.g, Carubv10004176m.g, Carubv10022653m.g, Carubv10026413m.g, Carubv10003159m.g, Carubv10000011m.g, Carubv10019641m.g, Carubv10014166m.g, Carubv10027818m.g, Carubv10016007m.g, Carubv10009878m.g, Carubv10018659m.g,
Carubv10002874m.g, Carubv10020268m.g, Carubv10005233m.g, Carubv10007065m.g, Carubv10026562m.g, Carubv10014484m.g, Carubv10010092m.g, Carubv10005591m.g, Carubv10014049m.g, Carubv10000150m.g, Carubv10020144m.g, Carubv10009831m.g, Carubv10019117m.g, Carubv10016904m.g, Carubv10006609m.g, Carubv10025986m.g, Carubv10010571m.g, Carubv10005533m.g, Carubv10028702m.g, Carubv10012821m.g, Carubv10017806m.g, Carubv10013070m.g, Carubv10027560m.g, Carubv10014584m.g, Carubv10024958m.g,
Carubv10026879m.g, Carubv10005338m.g, Carubv10019674m.g, Carubv10011199m.g, Carubv10006191m.g, Carubv10025509m.g, Carubv10002272m.g, Carubv10019324m.g, Carubv10023006m.g, Carubv10003651m.g, Carubv10002441m.g, Carubv10026124m.g, Carubv10003509m.g, Carubv10026169m.g, Carubv10020209m.g, Carubv10004931m.g, Carubv10014066m.g, Carubv10022630m.g, Carubv10020852m.g, Carubv10010268m.g, Carubv10001146m.g, Carubv10008071m.g, Carubv10000337m.g, Carubv10001598m.g, Carubv10010415m.g,
Carubv10004100m.g, Carubv10001786m.g, Carubv10025808m.g, Carubv10004719m.g, Carubv10013635m.g, Carubv10022281m.g, Carubv10007830m.g, Carubv10010374m.g, Carubv10011139m.g, Carubv10013499m.g, Carubv10003226m.g, Carubv10009966m.g, Carubv10016935m.g, Carubv10018011m.g, Carubv10025702m.g, Carubv10025058m.g, Carubv10015806m.g, Carubv10016847m.g, Carubv10012538m.g, Carubv10025923m.g, Carubv10017208m.g, Carubv10001341m.g, Carubv10020235m.g, Carubv10027911m.g, Carubv10018030m.g,
Carubv10010923m.g, Carubv10028224m.g, Carubv10017960m.g, Carubv10026603m.g, Carubv10023591m.g, Carubv10015425m.g, Carubv10020662m.g, Carubv10019308m.g, Carubv10023086m.g, Carubv10002525m.g, Carubv10007496m.g, Carubv10012988m.g, Carubv10025837m.g, Carubv10010895m.g, Carubv10001680m.g, Carubv10005333m.g, Carubv10017626m.g, Carubv10000968m.g, Carubv10022958m.g, Carubv10016148m.g, Carubv10024548m.g, Carubv10012311m.g, Carubv10023620m.g, Carubv10022382m.g, Carubv10020611m.g,
Carubv10013430m.g, Carubv10012566m.g, Carubv10020825m.g, Carubv10004962m.g, Carubv10019396m.g, Carubv10011386m.g, Carubv10028597m.g, Carubv10012417m.g, Carubv10023572m.g, Carubv10008237m.g, Carubv10004856m.g, Carubv10016475m.g, Carubv10008036m.g, Carubv10003871m.g
